Streptomycin biosynthesis in Trypanosoma cruzi (strain CL Brener)
Subsystem of Path2Models BMID000000141095, a genome-scale metabolic model of Trypanosoma cruzi (strain CL Brener). It holds 5 reactions and 13 genes.
The model assigns no subsystems; reactions are grouped by the KEGG pathway of their KEGG reaction, so a group may be only a fragment of its pathway. Arrows are two-way because the pipeline did not curate directions.

1. ATP:D-glucose 6-phosphotransferase (MNXR2720_i), EC 2.7.1.1, 2.7.1.2
   H(+) + beta-D-glucose 6-phosphate(2-) + ADP <=> ATP + D-glucopyranose  (intracellular)
   Genes: 508951_20 or 510121_20 or 510187_100

2. 1D-myo-inositol-3-phosphate lyase (isomerizing) (MNXR60386_i), EC 5.5.1.4
   beta-D-glucose 6-phosphate(2-) <=> 1D-myo-inositol 3-phosphate(2-)  (intracellular)
   Genes: 507609_60

3. 1D-myo-Inositol 3-phosphate phosphohydrolase (MNXR3546_i), EC 3.1.3.25
   H2O + 1D-myo-inositol 3-phosphate(2-) <=> myo-inositol + phosphate  (intracellular)
   Genes: 507047_120 or 509179_140

4. dTDPglucose 4,6-hydro-lyase (MNXR5009_i), EC 4.2.1.46
   H2O + dTDP-4-dehydro-6-deoxy-alpha-D-glucose <=> dTDP-alpha-D-glucose  (intracellular)
   Genes: 503881_20 or 508119_120 or 509051_30 or 509965_380

5. alpha-D-Glucose 1-phosphate 1,6-phosphomutase (MNXR53829_i), EC 5.4.2.2, 5.4.2.5
   beta-D-glucose 6-phosphate(2-) <=> alpha-D-glucose 1-phosphate(2-)  (intracellular)
   Genes: 506405_10 or 508637_90 or 511911_130